Pathway: Lysine biosynthesis - Blautia hansenii
KEGG pathway bhan00300
Organism: Blautia hansenii (Prokaryotes > Bacteria > Clostridia > Blautia)
Projected from a reference pathway through KEGG orthologs, so not all of it need apply to this organism.
Class: Metabolism > Amino acid metabolism

Lysine biosynthesis, DAP aminotransferase pathway, aspartate => lysine (module M00527, complete in this genome):
1) L-Aspartate => 4-Phospho-L-aspartate. ATP + L-Aspartate <=> ADP + 4-Phospho-L-aspartate (R00480, EC 2.7.2.4). Catalysed by aspartate kinase: CGC63_08400, CGC63_08960.
2) 4-Phospho-L-aspartate => L-Aspartate 4-semialdehyde. L-Aspartate 4-semialdehyde + Orthophosphate + NADP+ <=> 4-Phospho-L-aspartate + NADPH + H+ (R02291, EC 1.2.1.11). Catalysed by aspartate-semialdehyde dehydrogenase: asd (CGC63_08710).
3) L-Aspartate 4-semialdehyde => (2S,4S)-4-Hydroxy-2,3,4,5-tetrahydrodipicolinate. L-Aspartate 4-semialdehyde + Pyruvate <=> (2S,4S)-4-Hydroxy-2,3,4,5-tetrahydrodipicolinate + H2O (R10147, EC 4.3.3.7). Catalysed by 4-hydroxy-tetrahydrodipicolinate synthase: CGC63_13605.
4) (2S,4S)-4-Hydroxy-2,3,4,5-tetrahydrodipicolinate => 2,3,4,5-Tetrahydrodipicolinate. 2,3,4,5-Tetrahydrodipicolinate + NAD+ + H2O <=> (2S,4S)-4-Hydroxy-2,3,4,5-tetrahydrodipicolinate + NADH + H+ (R04198, EC 1.17.1.8). Catalysed by 4-hydroxy-tetrahydrodipicolinate reductase: CGC63_13600. Alternatively: 2,3,4,5-Tetrahydrodipicolinate + NADP+ + H2O <=> (2S,4S)-4-Hydroxy-2,3,4,5-tetrahydrodipicolinate + NADPH + H+ (R04199, EC 1.17.1.8). Catalysed by 4-hydroxy-tetrahydrodipicolinate reductase: CGC63_13600.
5) 2,3,4,5-Tetrahydrodipicolinate <=> LL-2,6-Diaminoheptanedioate. LL-2,6-Diaminoheptanedioate + 2-Oxoglutarate <=> 2,3,4,5-Tetrahydrodipicolinate + L-Glutamate + H2O (R07613, EC 2.6.1.83). Catalysed by LL-diaminopimelate aminotransferase: CGC63_13905.
6) LL-2,6-Diaminoheptanedioate <=> meso-2,6-Diaminoheptanedioate (R02735, EC 5.1.1.7). Catalysed by diaminopimelate epimerase: dapF (CGC63_00890), CGC63_02350.
7) meso-2,6-Diaminoheptanedioate => L-Lysine. meso-2,6-Diaminoheptanedioate <=> L-Lysine + CO2 (R00451, EC 4.1.1.20). Catalysed by diaminopimelate decarboxylase: CGC63_05655.

Further reactions:
* N-Succinyl-2-L-amino-6-oxoheptanedioate <=> N-Succinyl-LL-2,6-diaminoheptanedioate. N-Succinyl-LL-2,6-diaminoheptanedioate + 2-Oxoglutarate <=> N-Succinyl-2-L-amino-6-oxoheptanedioate + L-Glutamate (R04475, EC 2.6.1.17). Catalysed by acetylornithine/N-succinyldiaminopimelate aminotransferase: CGC63_10850.
* L-2-Amino-6-oxoheptanedioate <=> meso-2,6-Diaminoheptanedioate. meso-2,6-Diaminoheptanedioate + NADP+ + H2O <=> L-2-Amino-6-oxoheptanedioate + Ammonia + NADPH + H+ (R02755, EC 1.4.1.16). Catalysed by diaminopimelate dehydrogenase: CGC63_05045.
* meso-2,6-Diaminoheptanedioate => UDP-N-acetylmuramoyl-L-alanyl-gamma-D-glutamyl-meso-2,6-diaminopimelate. ATP + UDP-N-acetylmuramoyl-L-alanyl-D-glutamate + meso-2,6-Diaminoheptanedioate <=> ADP + Orthophosphate + UDP-N-acetylmuramoyl-L-alanyl-gamma-D-glutamyl-meso-2,6-diaminopimelate (R02788, EC 6.3.2.13). Catalysed by UDP-N-acetylmuramoyl-L-alanyl-D-glutamate--2,6-diaminopimelate ligase: CGC63_11005.
* UDP-N-acetylmuramoyl-L-alanyl-gamma-D-glutamyl-meso-2,6-diaminopimelate => UDP-N-acetylmuramoyl-L-alanyl-D-glutamyl-6-carboxy-L-lysyl-D-alanyl-D-alanine. ATP + UDP-N-acetylmuramoyl-L-alanyl-gamma-D-glutamyl-meso-2,6-diaminopimelate + D-Alanyl-D-alanine <=> ADP + Orthophosphate + UDP-N-acetylmuramoyl-L-alanyl-D-glutamyl-6-carboxy-L-lysyl-D-alanyl-D-alanine (R04617, EC 6.3.2.10). Catalysed by UDP-N-acetylmuramoyl-tripeptide--D-alanyl-D-alanine ligase: CGC63_01725.
* L-Homoserine <=> L-Aspartate 4-semialdehyde. L-Homoserine + NAD+ <=> L-Aspartate 4-semialdehyde + NADH + H+ (R01773, EC 1.1.1.3). Catalysed by homoserine dehydrogenase: CGC63_11255.
* L-Homoserine <=> L-Aspartate 4-semialdehyde. L-Homoserine + NADP+ <=> L-Aspartate 4-semialdehyde + NADPH + H+ (R01775, EC 1.1.1.3). Catalysed by homoserine dehydrogenase: CGC63_11255.

Modules complete in this genome:
* Lysine biosynthesis, DAP dehydrogenase pathway, aspartate => lysine (M00526)
* Lysine biosynthesis, DAP aminotransferase pathway, aspartate => lysine (M00527)
